Path2Models BMID000000142533: Galactose metabolism
Organism: Gloeocapsa sp. PCC 7428
12 reactions and 11 genes.
The model assigns no subsystems; reactions are grouped by the KEGG pathway of their KEGG reaction, so a group may be only a fragment of its pathway. Arrows are two-way because the pipeline did not curate directions.

- H(+) + alpha-D-glucose 6-phosphate(2-) + ADP <=> ATP + alpha-D-glucose in the intracellular. ATP:alpha-D-glucose 6-phosphotransferase (EC 2.7.1.1, 2.7.1.2), encoded by Glo7428_0808 or Glo7428_4123. KEGG R01786.
- H2O + alpha-D-glucose 6-phosphate(2-) <=> phosphate + alpha-D-glucose in the intracellular. alpha-D-Glucose 6-phosphate phosphohydrolase (EC 3.1.3.9), encoded by Glo7428_0808 or Glo7428_4123. KEGG R01788.
- H(+) + diphosphate(3-) + UDP-D-glucose(2-) <=> H(+) + UTP (3-) + alpha-D-glucose 1-phosphate(2-) in the intracellular. UTP:alpha-D-glucose-1-phosphate uridylyltransferase (EC 2.7.7.9), encoded by Glo7428_4677. KEGG R00289.
- alpha-D-galactose 1-phosphate(2-) + UDP-D-glucose(2-) <=> alpha-D-glucose 1-phosphate(2-) + UDP-alpha-D-galactose in the intracellular. UDP-glucose:alpha-D-galactose-1-phosphate uridylyltransferase (EC 2.7.7.12), encoded by Glo7428_2977. KEGG R00955.
- UDP-D-glucose(2-) <=> UDP-alpha-D-galactose in the intracellular. UDP-glucose 4-epimerase (EC 5.1.3.2), encoded by Glo7428_0553 or Glo7428_3698 or Glo7428_3715. KEGG R00291.
- H(+) + diphosphate(3-) + UDP-alpha-D-galactose <=> H(+) + UTP (3-) + alpha-D-galactose 1-phosphate(2-) in the intracellular. UTP:alpha-D-galactose-1-phosphate uridylyltransferase (EC 2.7.7.10), encoded by Glo7428_2977. KEGG R00502.
- H(+) + alpha-D-galactose 1-phosphate(2-) + ADP <=> ATP + D-galactopyranose in the intracellular. ATP:D-galactose 1-phosphotransferase (EC 2.7.1.6), encoded by Glo7428_2975. KEGG R01092.
- 2 H(+) + D-tagatose 1,6-bisphosphate + UDP <=> UTP (3-) + D-tagatofuranose 6-phosphate(2-) in the intracellular. UTP:D-Tagatose 6-phosphate 1-phosphotransferase (EC 2.7.1.11), encoded by Glo7428_0421 or Glo7428_4039. KEGG R03238.
- H(+) + D-tagatose 1,6-bisphosphate + ADP <=> ATP + D-tagatofuranose 6-phosphate(2-) in the intracellular. ATP:D-tagatose-6-phosphate 1-phosphotransferase (EC 2.7.1.11, 2.7.1.144, 2.7.1.145, 2.7.1.56), encoded by Glo7428_0421 or Glo7428_4039. KEGG R03236.
- 2 H(+) + D-tagatose 1,6-bisphosphate + CDP <=> CTP(3-) + D-tagatofuranose 6-phosphate(2-) in the intracellular. CTP:D-Tagatose 6-phosphate 1-phosphotransferase (EC 2.7.1.11), encoded by Glo7428_0421 or Glo7428_4039. KEGG R03237.
- 2 H(+) + D-tagatose 1,6-bisphosphate + IDP <=> ITP(3-) + D-tagatofuranose 6-phosphate(2-) in the intracellular. ITP:D-Tagatose 6-phosphate 1-phosphotransferase (EC 2.7.1.11), encoded by Glo7428_0421 or Glo7428_4039. KEGG R03239.
- sucrose + H2O <=> beta-D-fructofuranose + D-glucopyranose in the intracellular. sucrose glucohydrolase (EC 3.2.1.10, 3.2.1.20, 3.2.1.26, 3.2.1.48), encoded by Glo7428_3872. KEGG R00801, R06087.

Genes: Glo7428_0808, Glo7428_4123, Glo7428_4677, Glo7428_0421, Glo7428_4039, Glo7428_3872, Glo7428_0553, Glo7428_3698, Glo7428_3715, Glo7428_2977, Glo7428_2975